Organism: Carpinus fangiana
Source: MapMan bin assignment (PLAZA 5.0)

Genes assigned to this bin (1):
- Cfa025636

MapMan bin: Protein biosynthesis > ribosome biogenesis > large ribosomal subunit (LSU) > LSU processome > pre-60S ribosomal subunit nuclear assembly > assembly factor (SMO4)
Identifier: 17.1.2.2.1.8
Parent bin: Protein biosynthesis > ribosome biogenesis > large ribosomal subunit (LSU) > LSU processome > pre-60S ribosomal subunit nuclear assembly
